Bacterial secretion system - Anaeromyxobacter oryzae
KEGG pathway aory03070
Organism: Anaeromyxobacter oryzae (Prokaryotes > Bacteria > Myxococcota > Anaeromyxobacter)
Projected from a reference pathway through KEGG orthologs, so not all of it need apply to this organism.
Class: Environmental Information Processing > Membrane transport

Genes
bscR (AMOR_33570): EscR/YscR/HrcR family type III secretion system export apparatus protein [K03226]
AMOR_33560: hypothetical protein [K03227]
bcrD (AMOR_33530): EscV/YscV/HrcV family type III secretion system export apparatus protein [K03230]
AMOR_54440: EscN/YscN/HrcN family type III secretion system ATPase [K03224; EC 7.4.2.8]
pilC_2 (AMOR_33370): pilus biosynthesis protein PilC [K02455]
xcsG (AMOR_33360): type II secretion system protein GspG [K02456]
gspE_1 (AMOR_33380): type II secretion system protein GspE [K02454; EC 7.4.2.8]
gspE_2 (AMOR_51890): type II secretion system protein E [K02454; EC 7.4.2.8]
secD (AMOR_08120): protein translocase subunit SecD [K03072]
AMOR_53800: hypothetical protein [K03075]
secY (AMOR_57480): protein translocase subunit SecY [K03076]
secA (AMOR_33970): protein translocase subunit SecA [K03070; EC 7.4.2.8]
AMOR_33250: hypothetical protein [K03110]
ffh (AMOR_39590): signal recognition particle protein [K03106; EC 3.6.5.4]
AMOR_07430: hypothetical protein [K03116]
AMOR_52470: hypothetical protein [K03116]
